MapMan bin: Protein biosynthesis > organelle machinery > plastidial ribosome > plastidial ribosome-associated proteins > ribosome biogenesis factor (CRASS)
Species: Dioscorea dumetorum
Database: MapMan bin assignment (PLAZA 5.0)
Identifier: 17.7.2.3.3
Parent bin: Protein biosynthesis > organelle machinery > plastidial ribosome > plastidial ribosome-associated proteins

Genes assigned to this bin (1):
- DDU689G0236
